Chromatin organisation > chromatin structure > structure modulation
Marchantia polymorpha, MapMan bin assignment (MapMan store resource 538)

Identifier: 12.1.4
Parent bin: Chromatin organisation > chromatin structure
Child terms with annotated genes: Chromatin organisation > chromatin structure > structure modulation > regulatory protein (DEK) (1)

Chromatin organisation > chromatin structure > structure modulation > regulatory protein (DEK) (1):
- mapoly0067s0068
